Arginine biosynthesis - Actinoplanes oblitus
KEGG pathway aou00220
Organism: Actinoplanes oblitus (Prokaryotes > Bacteria > Actinomycetota > Actinoplanes)
Genes are placed on KEGG's reference pathway by orthology. The organism may not use every step.
Class: Metabolism > Amino acid metabolism

[Ornithine-ammonia cycle (module M00978, complete in this genome)]
Step 1: Ammonia => L-Glutamine. ATP + L-Glutamate + Ammonia <=> ADP + Orthophosphate + L-Glutamine (R00253, EC 6.3.1.2). Catalysed by glutamine synthetase: glnA (ACTOB_001530), glnA (ACTOB_001547), glnII (ACTOB_002403), ACTOB_007515.
Step 2: L-Glutamine => Carbamoyl phosphate. 2 ATP + L-Glutamine + HCO3- + H2O <=> 2 ADP + Orthophosphate + L-Glutamate + Carbamoyl phosphate (R00575, EC 6.3.5.5). Catalysed by carbamoyl-phosphate synthase large subunit: carB (ACTOB_006740); carbamoyl-phosphate synthase small subunit: carA (ACTOB_006741).
Step 3: Carbamoyl phosphate => L-Citrulline. Carbamoyl phosphate + L-Ornithine <=> Orthophosphate + L-Citrulline (R01398, EC 2.1.3.3). Catalysed by ornithine carbamoyltransferase: argF (ACTOB_006689).
Step 4: L-Citrulline => N-(L-Arginino)succinate. ATP + L-Citrulline + L-Aspartate <=> AMP + Diphosphate + N-(L-Arginino)succinate (R01954, EC 6.3.4.5). Catalysed by argininosuccinate synthase: argG (ACTOB_006686).
Step 5: N-(L-Arginino)succinate => L-Arginine. N-(L-Arginino)succinate <=> Fumarate + L-Arginine (R01086, EC 4.3.2.1). Catalysed by argininosuccinate lyase: argH (ACTOB_006681).
Step 6: L-Arginine => CO2 + Ammonia. L-Arginine + 2 H2O <=> L-Ornithine + CO2 + 2 Ammonia (R13308, EC 3.5.3.27). Catalysed by arginine dihydrolase: ACTOB_007798, ACTOB_008703.

[Ornithine biosynthesis, glutamate => ornithine (module M00028, complete in this genome)]
Step 1: L-Glutamate => N-Acetyl-L-glutamate. Acetyl-CoA + L-Glutamate <=> CoA + N-Acetyl-L-glutamate (R00259, EC 2.3.1.1). Catalysed by amino-acid N-acetyltransferase: ACTOB_000771; glutamate N-acetyltransferase / amino-acid N-acetyltransferase: argJ (ACTOB_006692); N-acetylglutamate synthase: ACTOB_007980.
Step 2: N-Acetyl-L-glutamate => N-Acetyl-L-glutamate 5-phosphate. ATP + N-Acetyl-L-glutamate <=> ADP + N-Acetyl-L-glutamate 5-phosphate (R02649, EC 2.7.2.8). Catalysed by acetylglutamate kinase: argB (ACTOB_006691).
Step 3: N-Acetyl-L-glutamate 5-phosphate => N-Acetyl-L-glutamate 5-semialdehyde. N-Acetyl-L-glutamate 5-semialdehyde + Orthophosphate + NADP+ <=> N-Acetyl-L-glutamate 5-phosphate + NADPH + H+ (R03443, EC 1.2.1.38). Catalysed by N-acetyl-gamma-glutamyl-phosphate reductase: argC (ACTOB_006693).
Step 4: N-Acetyl-L-glutamate 5-semialdehyde => N-Acetylornithine. N-Acetylornithine + 2-Oxoglutarate <=> N-Acetyl-L-glutamate 5-semialdehyde + L-Glutamate (R02283, EC 2.6.1.11). Catalysed by acetylornithine/N-succinyldiaminopimelate aminotransferase: ACTOB_006690.
Step 5: N-Acetylornithine <=> L-Ornithine. N-Acetylornithine + L-Glutamate <=> L-Ornithine + N-Acetyl-L-glutamate (R02282, EC 2.3.1.35). Catalysed by glutamate N-acetyltransferase / amino-acid N-acetyltransferase: argJ.

[Further reactions]
* L-Glutamate <=> Ammonia. L-Glutamate + NAD+ + H2O <=> 2-Oxoglutarate + Ammonia + NADH + H+ (R00243, EC 1.4.1.2). Catalysed by glutamate dehydrogenase: ACTOB_007696.
* L-Arginine <=> L-Citrulline. L-Arginine + H2O <=> L-Citrulline + Ammonia (R00552, EC 3.5.3.6). Catalysed by arginine deiminase: ACTOB_002017, ACTOB_008690.
* L-Arginine <=> L-Citrulline. 2 L-Arginine + 3 Reduced flavodoxin + 4 Oxygen <=> 2 L-Citrulline + 2 Nitric oxide + 3 Oxidized flavodoxin + 4 H2O (R11711, EC 1.14.14.47). Catalysed by nitric-oxide synthase, bacterial: ACTOB_007751.
* L-Glutamine => Ammonia. L-Glutamine + H2O <=> L-Glutamate + Ammonia (R00256, EC 3.5.1.2, 6.3.5.5). Catalysed by carbamoyl-phosphate synthase large subunit: carB; carbamoyl-phosphate synthase small subunit: carA; phosphoribosylformylglycinamidine synthase subunit PurQ / glutaminase: purQ (ACTOB_000118).
* Urea => Ammonia + HCO3-. Urea + 2 H2O <=> HCO3- + 2 Ammonia (R13420, EC 3.5.1.5). Catalysed by urease subunit alpha: ACTOB_006780; urease subunit beta: ACTOB_006779; urease subunit gamma: ACTOB_006778.
* 2-Oxoglutarate => L-Glutamate. L-Alanine + 2-Oxoglutarate <=> Pyruvate + L-Glutamate (R00258, EC 2.6.1.2). Catalysed by alanine-synthesizing transaminase: ACTOB_007038.
* 2-Oxoglutarate => L-Glutamate. L-Aspartate + 2-Oxoglutarate <=> Oxaloacetate + L-Glutamate (R00355, EC 2.6.1.1). Catalysed by aspartate aminotransferase: ACTOB_003016.

[Compounds on the reference map, across all species]
CO2; Ammonia; L-Glutamate; 2-Oxoglutarate; L-Aspartate; L-Arginine; L-Glutamine; L-Ornithine; Urea; Fumarate; Carbamoyl phosphate; HCO3-; L-Citrulline; N-Acetylornithine; N-Acetyl-L-glutamate; Urea-1-carboxylate; N-Acetyl-L-glutamate 5-semialdehyde; N-(L-Arginino)succinate; N-Acetyl-L-glutamate 5-phosphate; N-Acetyl-L-citrulline; LysW-L-glutamate; LysW-L-glutamyl 5-phosphate; LysW-L-glutamate 5-semialdehyde; LysW-L-ornithine

[Modules complete in this genome]
* Ornithine biosynthesis, glutamate => ornithine (M00028)
* Arginine biosynthesis, ornithine => arginine (M00844)
* Ornithine-ammonia cycle (M00978)

[Related pathways]
* Citrate cycle (TCA cycle); Pyrimidine metabolism; Alanine, aspartate and glutamate metabolism; Arginine and proline metabolism; D-Amino acid metabolism; Nitrogen metabolism
